Organism: Rattus norvegicus (translated from human by orthology)
Evidence: text mining, prediction, high-throughput screens or automatic expansion of pathway diagrams; not curated as such by hand

Text-mined or predicted regulation:
Transcription factors without a cited paper, each regulates transcription of [this gene product]: A0A8I5ZMQ8, A6JL80, Egr1, Epas1, Ets1, Fos, Foxa1, Foxp1, Gata2, Gata3, Runx1, Tfap2c, Tp53 [PAZAR, DoRothEA confidence D]; Batf, Mafb, Meis1, Pdx1, Terf2 [ReMap, DoRothEA confidence D]; Esr1 [ARACNe-GTEx, PAZAR, DoRothEA confidence D]

Target: Slc9a9
Identifier: D4A7H1
Protein name: Sodium/hydrogen exchanger 9